TCA cycle in Peribacillus butanolivorans PHB-7a

Genome GCF_003410415.1 (Bacilli); 14 of 16 orthologous groups present.

- GltA, Citrate synthase (COG0372; EC 2.3.3.16): DTO10_RS05040 (WP_116820837.1, 371 aa)
  oxaloacetate + acetyl-CoA + H2O = citrate + CoA + H(+)
- AcnA, Aconitase A (COG1048; EC 4.2.1.3): DTO10_RS24155 (WP_053345876.1, 903 aa)
  citrate = D-threo-isocitrate
- Icd, Isocitrate dehydrogenase (COG0538; EC 1.1.1.42): DTO10_RS05035 (WP_053347268.1, 423 aa)
  D-threo-isocitrate + NADP(+) = 2-oxoglutarate + CO2 + NADPH
- LeuB, Isocitrate dehydrogenase (COG0473; EC 1.1.1.42): DTO10_RS04565 (WP_053347187.1, 370 aa), DTO10_RS05720 (WP_057214730.1, 360 aa), DTO10_RS16045 (WP_116821487.1, 357 aa), DTO10_RS25850 (WP_116822156.1, 375 aa)
  D-threo-isocitrate + NADP(+) = 2-oxoglutarate + CO2 + NADPH
- SucA, 2-oxoglutarate dehydrogenase complex, dehydrogenase (E1) component (COG0567; EC 1.2.4.2): DTO10_RS01180 (WP_098176341.1, 950 aa)
  N(6)-[(R)-lipoyl]-L-lysyl-[protein] + 2-oxoglutarate + H(+) = N(6)-[(R)-S(8)-succinyldihydrolipoyl]-L-lysyl-[protein] + CO2
- SucD, Succinyl-CoA synthetase, alpha subunit (COG0074; EC 6.2.1.5): DTO10_RS20525 (WP_053345311.1, 300 aa)
  succinate + ATP + CoA = succinyl-CoA + ADP + phosphate
- SucC, Succinyl-CoA synthetase, beta subunit (COG0045; EC 6.2.1.5): DTO10_RS20520 (WP_053345310.1, 386 aa)
  succinate + ATP + CoA = succinyl-CoA + ADP + phosphate
- SdhA, Succinate dehydrogenase, flavoprotein subunit (COG1053; EC 1.3.5.1): DTO10_RS04740 (WP_098175856.1, 583 aa)
  a quinone + succinate = fumarate + a quinol
- SdhB/FrdB, Succinate dehydrogenase, Fe-S protein subunit (COG0479; EC 1.3.5.1): DTO10_RS04735 (WP_053347215.1, 257 aa)
  a quinone + succinate = fumarate + a quinol
- TtdA, Fumarate hydratase class I, N-terminal domain (COG1951; EC 4.2.1.2): DTO10_RS14665 (WP_053344374.1, 522 aa)
  (S)-malate = fumarate + H2O
- FumA, Fumarate hydratase class I, C-terminal domain (COG1838; EC 4.2.1.2): DTO10_RS14665 (WP_053344374.1, 522 aa)
  (S)-malate = fumarate + H2O
- FumC, Fumarase hydratase, class II (COG0114; EC 4.2.1.2): DTO10_RS17965 (WP_098177498.1, 460 aa)
  (S)-malate = fumarate + H2O
- Mdh, Malate dehydrogenase (COG0039; EC 1.1.1.37): DTO10_RS05030 (WP_098175793.1, 311 aa)
  (S)-malate + NAD(+) = oxaloacetate + NADH + H(+)
- AllD, Malate dehydrogenase (COG2055; EC 1.1.1.37): DTO10_RS00720 (WP_116820591.1, 336 aa)
  (S)-malate + NAD(+) = oxaloacetate + NADH + H(+)
Not found in this genome: AcnB (COG1049), IcdM (COG2838)
